Photosynthesis > photophosphorylation > chlororespiration
Daucus carota, MapMan bin assignment (PLAZA 5.0)

Identifier: 1.1.8
Parent bin: Photosynthesis > photophosphorylation
Child terms with annotated genes: Photosynthesis > photophosphorylation > chlororespiration > NADH dehydrogenase-like (NDH) complex (44); Photosynthesis > photophosphorylation > chlororespiration > non-heme diiron quinol oxidase (PTOX) (1)

Photosynthesis > photophosphorylation > chlororespiration > NADH dehydrogenase-like (NDH) complex (44):
- DCAR_018790
- DCAR_032541
- DCAR_001968
- DCAR_016569
- DCAR_016660
- DCAR_032538
- DCAR_016198
- DCAR_032488
- DCAR_015518
- DCAR_032542
- DCAR_026693
- DCAR_013690
- DCAR_015210
- DCAR_018912
- DCAR_032533
- DCAR_032487
- DCAR_032489
- DCAR_025432
- DCAR_018171
- DCAR_021104
- DCAR_032539
- DCAR_011524
- DCAR_032530
- DCAR_032536
- DCAR_001319
- DCAR_018599
- DCAR_024654
- DCAR_003716
- DCAR_024159
- DCAR_026787
- DCAR_023590
- DCAR_029888
- DCAR_026446
- DCAR_014338
- DCAR_030707
- DCAR_017649
- DCAR_007169
- DCAR_016201
- DCAR_032540
- DCAR_017767
- DCAR_014246
- DCAR_010017
- DCAR_032546
- DCAR_001317

Photosynthesis > photophosphorylation > chlororespiration > non-heme diiron quinol oxidase (PTOX) (1):
DCAR_004870
